A KEGG organism pathway
Organism: Petrimonas mucosa (Prokaryotes > Bacteria > Bacteroidota > Petrimonas)
The steps and any description are KEGG's general ones. This genome's genes are matched to them by orthology.

Interactions and regulation (reference wiring, genes placed by orthology):
- Lipoprotein is linked to the complex of lolD_1 + lolC/ING2E5A_1307 [lolC_E_F] (relation type not given).
- Lipopolysaccharide is linked to the complex of lptB + ING2E5A_0025 [lptG] + ING2E5A_1386 [lptF] (relation type not given).
- Phospholipid is linked to the complex of mkl + ING2E5A_0066 [mlaE] + ING2E5A_3090 [mlaD] (relation type not given).
- Zinc cation is linked to the complex of zurA + ING2E5A_0433 [znuB] + znuA (relation type not given).

Genes:
- ING2E5A_3090: putative membrane protein [K02067]
- ING2E5A_0066: putative ABC transporter permease protein RBE_1340 [K02066]
- mkl (ING2E5A_0065): putative ribonucleotide transport ATP-binding protein mkl [K02065]
- znuA (ING2E5A_0190): High-affinity zinc uptake system binding-protein ZnuA [K09815]
- ING2E5A_0433: putative membrane protein slr2045 [K09816]
- zurA (ING2E5A_0191): Zinc uptake system ATP-binding protein ZurA [K09817; EC 7.2.2.20]
- ING2E5A_1307: putative protein [K09808]
- lolC (ING2E5A_2662): Lipoprotein-releasing system transmembrane protein LolC [K09808]
- lolD_1 (ING2E5A_1000): Lipoprotein-releasing system ATP-binding protein LolD [K09810; EC 7.6.2.-]
- ING2E5A_1386: putative permease [K07091]
- ING2E5A_0025: putative protein [K11720]
- lptB (ING2E5A_1288): Lipopolysaccharide export system ATP-binding protein LptB [K06861; EC 7.5.2.5]
- ftsX (ING2E5A_1880): Cell division protein FtsX [K09811]
- ftsE (ING2E5A_1697): Cell division ATP-binding protein FtsE [K09812]
- msbA_1 (ING2E5A_0551): Lipid A export ATP-binding/permease protein MsbA [K11085; EC 7.5.2.6]

This pathway is ABC transporters - Petrimonas mucosa.
KEGG pathway pmuc02010
Class: Environmental Information Processing > Membrane transport

The ATP-binding cassette (ABC) transporters form one of the largest known protein families, and are widespread in bacteria, archaea, and eukaryotes. They couple ATP hydrolysis to active transport of a wide variety of substrates such as ions, sugars, lipids, sterols, peptides, proteins, and drugs. The structure of a prokaryotic ABC transporter usually consists of three components; typically two integral membrane proteins each having six transmembrane segments, two peripheral proteins that bind and hydrolyze ATP, and a periplasmic (or lipoprotein) substrate-binding protein. Many of the genes for the three components form operons as in fact observed in many bacterial and archaeal genomes. On the other hand, in a typical eukaryotic ABC transporter, the membrane spanning protein and the ATP-binding protein are fused, forming a multi-domain protein with the membrane-spanning domain (MSD) and the nucleotide-binding domain (NBD).
